EMBL GEMs Rhizobium tropici CIAT 899: Exchange and demand reactions
Organism: Rhizobium tropici CIAT 899
198 reactions.

Boundary reactions, extracellular space, both ways: D-Glucose; H2O; 2',3'-Cyclic AMP; 2',3'-Cyclic CMP; 2',3'-Cyclic GMP; 2',3'-Cyclic UMP; H+; 2-Phosphoglycolate; L-Leucine; 3'-AMP; 3'-cmp; 3'-GMP; 3 Hydroxyphenylacetic acid; 3-Oxoadipate; 3'-UMP; 4-Hydroxybenzaldehyde; 4-Hydroxybenzoate; L-Alanine; Chloride; Dextrin; L-Arabinose; L Arabinitol; 4-Aminobutanoate; Acetaldehyde; Acetate; Choline; Phosphate; Adenosine; Ammonium; Adenine; 2-Oxoglutarate; L-Malate; L-Asparagine; D-Alanine; L-Glutamine; Glycine; L-Serine; L-Threonine; Cys-Gly; Maltose; N-Acetyl-D-glucosamine(anhydrous)N-Acetylmuramic acid; D Arabinose; Fe3+; L-Lysine; Ornithine; L-Aspartate; L-Phenylalanine; Arsenite; Arsenate; Potassium; L-Proline; Beta-Alanine; Methanol; Butanesulfonate; Butanesulfonate; Butyrate (n-C4:0); Benzyl alcohol; Benzoate; Calcium; Choline sulfate; Magnesium; Mn2+; Co2+; Zinc; Succinate; Formate; Oxalate; CO2; Cu2+; Cu+; O2; L-Glutamate; Decanoate (n-C10:0); Dodecanoate (n-C12:0); Deoxyribose; D-Serine; Phosphoethanolamine KDO(2)-lipid (A); D-Galacturonate; Hexadecanoate (n-C16:0); Hexadecenoate (n-C16:1); Octadecanoate (n-C18:0); Octadecenoate (n-C18:1); Tetradecanoate (n-C14:0); Ethanolamine; Ethanesulfonate; Ethanesulfonate; Ethanol; H2; Fe2+; Enterochelin; Fe-enterobactin; Folate; D-Fructose; Fumarate; Sn-Glycero-3-phosphocholine; Sn-Glycero-3-phospho-1-inositol; Glycerophosphoserine; D-Galactose; D-Galactonate; D-Galactarate; Reduced glutathione; D-Gluconate; D-Glucuronate; Beta-1,3/1,4-glucan (Barley, n=6, Glc beta1->3,4 Glc); Beta-1,3/1,4-glucan (Barley, n=4, Glc beta1->3,4 Glc); Glycerol 3-phosphate; D-Glyceraldehyde; Glycine betaine; Glycerol 2-phosphate; Glycerol; Guanine; Hydrogen sulfide; 3-hydroxycinnamic acid; Hexanesulfonate; L-Histidine; 4-Hydroxyphenylacetate; Hypoxanthine; Hexanoate (n-C6:0); Taurine; L-Isoleucine; Myo-Inositol; Isethionic acid; Isethionate; KDO(2)-lipid IV(A); Alpha L Arabinan; Lactose; L-Lactate; Laminaribiose; Laminarin (n=30 repeat units, beta -1,3 glc); D-Malate; Maltoheptaose; Mannotetraose; Two linked disacharide pentapeptide murein units (uncrosslinked, middle of chain); Two disacharide linked murein units, pentapeptide crosslinked tetrapeptide (A2pm->D-ala) (middle of chain); Three disacharide linked murein units (pentapeptide crosslinked tetrapeptide (A2pm->D-ala) tetrapeptide corsslinked tetrapeptide (A2pm->D-ala)) (middle of chain); Two disacharide linked murein units, tetrapeptide corsslinked tetrapeptide (A2pm->D-ala) (middle of chain); Three disacharide linked murein units (tetrapeptide crosslinked tetrapeptide (A2pm->D-ala) & tetrapeptide corsslinked tetrapeptide (A2pm->D-ala)) (middle of chain); Two linked disacharide pentapeptide and tetrapeptide murein units (uncrosslinked, middle of chain); Two linked disacharide tetrapeptide murein units (uncrosslinked, middle of chain); Two linked disacharide tetrapeptide and tripeptide murein units (uncrosslinked, middle of chain); Two linked disacharide pentapeptide and tripeptide murein units (uncrosslinked, middle of chain); Melibiose; L-Methionine; Molybdate; Methanesulfonate; NMN; Nitrite; N Ribosylnicotinamide C11H15N2O5; Nitrate; Nitric oxide.

Boundary reactions, extracellular space, both ways: Oxaloacetate; Undecaprenyl diphosphate galactose-rhamnose-mannose-abequose-acetyl; Octanoate (n-C8:0); Orotate; Phenylacetic acid; Phthiocerol dimycocerosate A (Mtb); Propionate (n-C3:0); Phenylpropanoate; L-Prolinylglycine; Putrescine; Pyruvate; Sulfate; L-Valine; Ribitol; Spermidine; Urea; D-Ribose; L-Rhamnose; Salmochelin-S4-Fe-III; Salmochelin-S4; D-Sorbitol; Shikimate; Sulfite; Sulfur; Sucrose; Sulfoacetate; Sulfoacetate; D-tartrate; L-tartrate; Thiamin; Trimethylamine; Trimethylamine N-oxide; Toluene; Trehalose; Thiosulfate; Tetradecenoate (n-C14:1); Xanthine; Xylan (4 backbone units, 1 glcur side chain); Xylotriose; D-Xylose; Xylobiose.

Boundary reactions, cytosol, leaves the system: 2-Octaprenyl-6-hydroxyphenol; P-Cresol; 5'-deoxyribose; Heme O; Lipoate (protein bound); Molybdate; Siroheme.